Glycogen metabolism in Myiagra hebetior

Class: Glycan biosynthesis. Proteins placed by automatic annotation (unreviewed entries).

Other members. Genes: Phka1 (MYIHEB_R02357, A0A7K9IKN6), Phka2_0 (MYIHEB_R02350, A0A7K9IM33), Phka2_1 (MYIHEB_R15766, A0A7K9IM44), Phkb (MYIHEB_R11714, A0A7K9J8J1)
